ADP-L-glycero-beta-D-manno-heptose biosynthesis in Leptospira terpstrae serovar Hualin str. LT 11-33 = ATCC 700639

Class: Nucleotide-sugar biosynthesis. Proteins placed by automatic annotation (unreviewed entries).

Sub-pathway: ADP-L-glycero-beta-D-manno-heptose from D-glycero-beta-D-manno-heptose 7-phosphate
Step 4 of 4: ADP-glyceromanno-heptose 6-epimerase (EC 5.1.3.20). Genes: rfaD (LEP1GSC203_1287, N1VVD4)
  ADP-D-glycero-beta-D-manno-heptose = ADP-L-glycero-beta-D-manno-heptose [RHEA:17577]
